Organism: Davidia involucrata
Source: MapMan bin assignment (PLAZA 5.0)

Genes assigned to this bin (2):
- Dinv09076
- Dinv09075

MapMan bin: Protein modification > phosphorylation > protein tyrosine phosphatase (PTP) superfamily > PTP phosphatase (SSU72)
Identifier: 18.4.24.3
Parent bin: Protein modification > phosphorylation > protein tyrosine phosphatase (PTP) superfamily
